Regulon: Thhalv10008387m.g targets
Species: Eutrema salsugineum
Database: PlantRegMap
Method: promoter scan with the factor's binding motif, no further support

Genes with the motif in their promoter (246):
Thhalv10003020m.g Thhalv10009923m.g Thhalv10014069m.g Thhalv10017616m.g Thhalv10014149m.g Thhalv10007606m.g Thhalv10022581m.g Thhalv10023104m.g Thhalv10008588m.g Thhalv10023434m.g Thhalv10006727m.g Thhalv10015255m.g Thhalv10021799m.g Thhalv10014957m.g Thhalv10019422m.g Thhalv10024452m.g Thhalv10023166m.g Thhalv10015224m.g Thhalv10026223m.g Thhalv10008320m.g Thhalv10021467m.g Thhalv10002293m.g Thhalv10002950m.g Thhalv10023616m.g Thhalv10027806m.g
Thhalv10028071m.g Thhalv10008637m.g Thhalv10004464m.g Thhalv10020112m.g Thhalv10022978m.g Thhalv10012239m.g Thhalv10027954m.g Thhalv10005516m.g Thhalv10018086m.g Thhalv10005683m.g Thhalv10029466m.g Thhalv10029107m.g Thhalv10009646m.g Thhalv10022288m.g Thhalv10023633m.g Thhalv10013961m.g Thhalv10024690m.g Thhalv10012402m.g Thhalv10014901m.g Thhalv10014963m.g Thhalv10026050m.g Thhalv10023794m.g Thhalv10015962m.g Thhalv10028028m.g Thhalv10007792m.g
Thhalv10011068m.g Thhalv10026543m.g Thhalv10012217m.g Thhalv10023172m.g Thhalv10029433m.g Thhalv10002806m.g Thhalv10029332m.g Thhalv10000442m.g Thhalv10013526m.g Thhalv10015432m.g Thhalv10005965m.g Thhalv10027973m.g Thhalv10023095m.g Thhalv10023239m.g Thhalv10008830m.g Thhalv10006462m.g Thhalv10022562m.g Thhalv10003430m.g Thhalv10001709m.g Thhalv10018036m.g Thhalv10007931m.g Thhalv10011838m.g Thhalv10000538m.g Thhalv10019273m.g Thhalv10002844m.g
Thhalv10019512m.g Thhalv10001843m.g Thhalv10015585m.g Thhalv10002907m.g Thhalv10009421m.g Thhalv10026694m.g Thhalv10005673m.g Thhalv10009070m.g Thhalv10023408m.g Thhalv10015411m.g Thhalv10026053m.g Thhalv10028042m.g Thhalv10004415m.g Thhalv10002779m.g Thhalv10029251m.g Thhalv10006396m.g Thhalv10005535m.g Thhalv10008495m.g Thhalv10013520m.g Thhalv10012233m.g Thhalv10020844m.g Thhalv10015997m.g Thhalv10028258m.g Thhalv10000350m.g Thhalv10009021m.g
Thhalv10027537m.g Thhalv10029177m.g Thhalv10009732m.g Thhalv10014860m.g Thhalv10019987m.g Thhalv10009907m.g Thhalv10006392m.g Thhalv10021004m.g Thhalv10010166m.g Thhalv10006802m.g Thhalv10026721m.g Thhalv10016824m.g Thhalv10005100m.g Thhalv10016388m.g Thhalv10025670m.g Thhalv10003324m.g Thhalv10004679m.g Thhalv10005035m.g Thhalv10015062m.g Thhalv10023907m.g Thhalv10000942m.g Thhalv10002000m.g Thhalv10014904m.g Thhalv10007551m.g Thhalv10024663m.g
Thhalv10021999m.g Thhalv10019498m.g Thhalv10019381m.g Thhalv10022911m.g Thhalv10028515m.g Thhalv10000422m.g Thhalv10015820m.g Thhalv10015724m.g Thhalv10026789m.g Thhalv10019636m.g Thhalv10004662m.g Thhalv10019104m.g Thhalv10009103m.g Thhalv10024052m.g Thhalv10027333m.g Thhalv10021945m.g Thhalv10023981m.g Thhalv10009749m.g Thhalv10017309m.g Thhalv10027329m.g Thhalv10024048m.g Thhalv10029219m.g Thhalv10005692m.g Thhalv10009061m.g Thhalv10015300m.g
Thhalv10015198m.g Thhalv10022482m.g Thhalv10006785m.g Thhalv10002718m.g Thhalv10015785m.g Thhalv10003488m.g Thhalv10029253m.g Thhalv10019643m.g Thhalv10006434m.g Thhalv10013814m.g Thhalv10002995m.g Thhalv10026029m.g Thhalv10002972m.g Thhalv10029455m.g Thhalv10003053m.g Thhalv10009572m.g Thhalv10000353m.g Thhalv10020332m.g Thhalv10015393m.g Thhalv10006675m.g Thhalv10018999m.g Thhalv10015226m.g Thhalv10009745m.g Thhalv10025552m.g Thhalv10012400m.g
Thhalv10022678m.g Thhalv10015794m.g Thhalv10020123m.g Thhalv10013489m.g Thhalv10027394m.g Thhalv10027567m.g Thhalv10012229m.g Thhalv10003609m.g Thhalv10001762m.g Thhalv10020258m.g Thhalv10015382m.g Thhalv10002762m.g Thhalv10000202m.g Thhalv10001007m.g Thhalv10029039m.g Thhalv10016119m.g Thhalv10007798m.g Thhalv10015749m.g Thhalv10006870m.g Thhalv10029408m.g Thhalv10005386m.g Thhalv10011544m.g Thhalv10017139m.g Thhalv10006588m.g Thhalv10003031m.g
Thhalv10016588m.g Thhalv10012359m.g Thhalv10003881m.g Thhalv10012904m.g Thhalv10009699m.g Thhalv10000471m.g Thhalv10014482m.g Thhalv10029033m.g Thhalv10004902m.g Thhalv10029491m.g Thhalv10026796m.g Thhalv10015353m.g Thhalv10007601m.g Thhalv10007819m.g Thhalv10028087m.g Thhalv10003450m.g Thhalv10016480m.g Thhalv10015480m.g Thhalv10027586m.g Thhalv10013371m.g Thhalv10015691m.g Thhalv10014976m.g Thhalv10006015m.g Thhalv10015092m.g Thhalv10004952m.g
Thhalv10010207m.g Thhalv10002431m.g Thhalv10021953m.g Thhalv10004082m.g Thhalv10015398m.g Thhalv10013700m.g Thhalv10024544m.g Thhalv10025465m.g Thhalv10002484m.g Thhalv10015905m.g Thhalv10027557m.g Thhalv10021660m.g Thhalv10010114m.g Thhalv10009344m.g Thhalv10002191m.g Thhalv10009439m.g Thhalv10009752m.g Thhalv10000121m.g Thhalv10013508m.g Thhalv10011466m.g Thhalv10007573m.g
